Cytoskeleton organisation > actin and tubulin folding > CCT chaperonin folding complex > subunit beta (CCT2)
Spirodela polyrhiza, MapMan bin assignment (MapMan store resource 545)

Identifier: 20.3.1.2
Parent bin: Cytoskeleton organisation > actin and tubulin folding > CCT chaperonin folding complex

Genes assigned to this bin (1):
- spipo3g0076900
